alpha-Linolenic acid metabolism in unclassified Roseburia (metagenomic species pangenome msp_0440)
Subsystem of Gut microbiome atlas model msp_0440, a genome-scale metabolic model of unclassified Roseburia (metagenomic species pangenome msp_0440). It holds 9 reactions.
The model file names no subsystems; reactions are grouped by the subsystem or pathway that their identifiers have in BiGG, VMH, KEGG or MetaCyc, so a group may be only a fragment of its pathway.

1. rxn07679, EC 4.2.1.17, 4.2.1.74
   H2O + trans-2-Enoyl-OPC8-CoA → 3-Hydroxy-OPC8-CoA  (cytosol)

2. rxn07680, EC 1.1.1.35, 1.1.1.211
   NADH + H+ + 3-Oxo-OPC8-CoA → NAD + 3-Hydroxy-OPC8-CoA  (cytosol)

3. rxn07681, EC 2.3.1.16
   CoA + 3-Oxo-OPC8-CoA → Acetyl-CoA + OPC6-CoA  (cytosol)

4. rxn07683, EC 4.2.1.17, 4.2.1.74
   H2O + trans-2-Enoyl-OPC6-CoA → 3-Hydroxy-OPC6-CoA  (cytosol)

5. rxn07684, EC 1.1.1.35, 1.1.1.211
   NADH + H+ + 3-Oxo-OPC6-CoA → NAD + 3-Hydroxy-OPC6-CoA  (cytosol)

6. rxn07685, EC 2.3.1.16
   CoA + 3-Oxo-OPC6-CoA → Acetyl-CoA + OPC4-CoA  (cytosol)

7. rxn07687, EC 4.2.1.17, 4.2.1.74
   H2O + trans-2-Enoyl-OPC4-CoA → 3-Hydroxy-OPC4-CoA  (cytosol)

8. rxn07688, EC 1.1.1.35, 1.1.1.211
   NADH + H+ + 3-Oxo-OPC4-CoA → NAD + 3-Hydroxy-OPC4-CoA  (cytosol)

9. rxn07689, EC 2.3.1.16
   CoA + 3-Oxo-OPC4-CoA → Acetyl-CoA + (+)-7-Isojasmonic acid CoA  (cytosol)